NAC080 targets
Arabidopsis thaliana, PlantRegMap

Transcription factor gene: AT5G07680
Family: NAC
Product: NAC domain containing protein 80
Method: promoter motif matches that lie in conserved elements or pass the FunTFBS conservation filter

Targets with a functional binding site (FunTFBS) (63):
ABCA11, ABCA3, ABCG28, ARI16, AT1G02575, AT1G09170, AT1G33670, AT1G33925, AT1G77730, AT2G21480, AT2G23060, AT2G29040, AT2G33855, AT3G02810, AT3G02820, AT3G06880, AT3G13900, AT3G15860, AT3G18180, AT3G25960, AT3G45730, AT3G47660, AT3G55650, AT3G58820, AT3G60328,
AT4G04404, AT4G16745, AT4G33170, AT4G33970, AT5G11830, AT5G13140, AT5G17830, AT5G22870, AT5G26114, AT5G39000, AT5G46530, AT5G48690, AT5G53635, AT5G54450, AT5G60750, AT5G61090, BAM6, C2, CCD7, CLE9, CNGC16, CPK25, CRF5, CYP86C3, CYP96A5,
DREB19, ENODL4, GSTF4, HAC2, HDG7, MGP4, PERK11, PHOT1, PTAC16, RHL41, RIC5, SYP112, XIE

Targets with a motif in a conserved element (184):
A7, AAC3, ABCA8, AGL105, ANAC087, AOX1B, APK2A, APX3, ARI12, AT1G01180, AT1G02570, AT1G03440, AT1G06330, AT1G06923, AT1G07460, AT1G09880, AT1G10800, AT1G10810, AT1G18960, AT1G19690, AT1G21340, AT1G23000, AT1G28000, AT1G30757, AT1G33811,
AT1G43600, AT1G48510, AT1G49110, AT1G49390, AT1G54230, AT1G61610, AT1G64625, AT1G65130, AT1G65140, AT1G65342, AT1G73340, AT1G74870, AT1G78010, AT2G03250, AT2G18193, AT2G19410, AT2G20970, AT2G21380, AT2G21760, AT2G21980, AT2G29780, AT2G31862, AT2G37660, AT2G38790, AT2G39630,
AT2G40450, AT2G44930, AT2G45590, AT2G45720, AT2G46494, AT2G46495, AT2G46995, AT3G01190, AT3G03060, AT3G03790, AT3G05741, AT3G10320, AT3G10680, AT3G11415, AT3G12540, AT3G15960, AT3G18670, AT3G19615, AT3G25597, AT3G26990, AT3G47180, AT3G49970, AT3G51360, AT3G51670, AT3G56360,
AT3G57960, AT3G60070, AT3G60966, AT3G61300, AT4G00467, AT4G02870, AT4G04980, AT4G05494, AT4G07670, AT4G08895, AT4G09130, AT4G14225, AT4G18920, AT4G24170, AT4G25090, AT4G28460, AT4G29710, AT4G33490, AT4G39110, AT5G10650, AT5G10660, AT5G14890, AT5G16930, AT5G19473, AT5G22210,
AT5G24190, AT5G24879, AT5G24880, AT5G24940, AT5G25320, AT5G25340, AT5G25840, AT5G26100, AT5G38610, AT5G39230, AT5G39480, AT5G40690, AT5G44400, AT5G46060, AT5G49350, AT5G54375, AT5G55980, AT5G56790, AT5G65030, AT5G66120, ATLIG4, ATRAD17, BAG2, BON2, BOR5,
CAM3, CAX6, CNGC15, COBL11, CRF6, CUC1, CYP704B1, CYP718, CYP86A8, CYP88A3, DAZ2, DPB, EC1.3, ERL2, EXPA12, FACT, GEX1, HT1, ICK1, IDD12, INP1, LGT8, LRX1, MIF3, MIR156h,
MIR172d, MYB45, NAC010, NAC062, NAC082, NAC103, NAP7, OFP17, ORA47, PAF1, PAP1, REM22, RLP55, ROPGEF10, ROPGEF8, RR16, RR17, SCP2, SKIP5, SPPL2, SPPL5, SSL1, TFIIB, TH1, TPR13,
TTL4, UBP11, UGLYAH, UMAMIT20, UXS5, VDD, WOX11, WRKY25, WRKY75
